Protein glycosylation in Uncinocarpus reesii 1704

Class: Protein modification. Proteins placed by automatic annotation (unreviewed entries).

Member: dolichyldiphosphatase (EC 3.6.1.43). Genes: UREG_03544 (C4JR62)
  a di-trans,poly-cis-dolichyl diphosphate + H2O = a di-trans,poly-cis-dolichyl phosphate + phosphate + H(+) [RHEA:14385]
Member: dolichyl-phosphate-mannose--protein mannosyltransferase (EC 2.4.1.109). Genes: UREG_01517 (C4JII0)
  a di-trans,poly-cis-dolichyl beta-D-mannosyl phosphate + L-seryl-[protein] = 3-O-(alpha-D-mannosyl)-L-seryl-[protein] + a di-trans,poly-cis-dolichyl phosphate + H(+) [RHEA:17377]
  a di-trans,poly-cis-dolichyl beta-D-mannosyl phosphate + L-threonyl-[protein] = 3-O-(alpha-D-mannosyl)-L-threonyl-[protein] + a di-trans,poly-cis-dolichyl phosphate + H(+) [RHEA:53396]
Member: dolichyl-phosphate beta-D-mannosyltransferase (EC 2.4.1.83). Genes: UREG_07371 (C4JYX0)
  a di-trans,poly-cis-dolichyl phosphate + GDP-alpha-D-mannose = a di-trans,poly-cis-dolichyl beta-D-mannosyl phosphate + GDP [RHEA:21184]
Member: dolichyl-diphosphooligosaccharide--protein glycotransferase (EC 2.4.99.18). Genes: UREG_01512 (C4JIH5)
  a di-trans,poly-cis-dolichyl diphosphooligosaccharide + L-asparaginyl-[protein] = N(4)-(oligosaccharide-(1->4)-N-acetyl-beta-D-glucosaminyl-(1->4)-N-acetyl-beta-D-glucosaminyl)-L-asparaginyl-[protein] + a di-trans,poly-cis-dolichyl diphosphate + H(+) [RHEA:22980]
Member: GDP-Man:Man2GlcNAc2-PP-dolichol alpha-1,6-mannosyltransferase (EC 2.4.1.257); GDP-Man:Man1GlcNAc2-PP-dolichol alpha-1,3-mannosyltransferase (EC 2.4.1.132). Genes: UREG_04663 (C4JQA9)
  an alpha-D-Man-(1->3)-beta-D-Man-(1->4)-beta-D-GlcNAc-(1->4)-alpha-D-GlcNAc-diphospho-di-trans,poly-cis-dolichol + GDP-alpha-D-mannose = an alpha-D-Man-(1->3)-[alpha-D-Man-(1->6)]-beta-D-Man-(1->4)-beta-D-GlcNAc-(1->4)-alpha-D-GlcNAc-diphospho-di-trans,poly-cis-dolichol + GDP + H(+) [RHEA:29519]
  a beta-D-Man-(1->4)-beta-D-GlcNAc-(1->4)-alpha-D-GlcNAc-diphospho-di-trans,poly-cis-dolichol + GDP-alpha-D-mannose = an alpha-D-Man-(1->3)-beta-D-Man-(1->4)-beta-D-GlcNAc-(1->4)-alpha-D-GlcNAc-diphospho-di-trans,poly-cis-dolichol + GDP + H(+) [RHEA:29515]
Member: GDP-Man:Man3GlcNAc2-PP-dolichol alpha-1,2-mannosyltransferase (EC 2.4.1.131). Genes: UREG_01941 (C4JJY4)
  an alpha-D-Man-(1->3)-[alpha-D-Man-(1->6)]-beta-D-Man-(1->4)-beta-D-GlcNAc-(1->4)-alpha-D-GlcNAc-diphospho-di-trans,poly-cis-dolichol + 2 GDP-alpha-D-mannose = an alpha-D-Man-(1->2)-alpha-D-Man-(1->2)-alpha-D-Man-(1->3)-[alpha-D-Man-(1->6)]-beta-D-Man-(1->4)-beta-D-GlcNAc-(1->4)-alpha-D-GlcNAc-diphospho-di-trans,poly-cis-dolichol + 2 GDP + 2 H(+) [RHEA:29523]
Member: dolichyl-P-Man:Man5GlcNAc2-PP-dolichol alpha-1,3-mannosyltransferase (EC 2.4.1.258). Genes: UREG_05252 (C4JS13)
  an alpha-D-Man-(1->2)-alpha-D-Man-(1->2)-alpha-D-Man-(1->3)-[alpha-D-Man-(1->6)]-beta-D-Man-(1->4)-beta-D-GlcNAc-(1->4)-alpha-D-GlcNAc-diphospho-di-trans,poly-cis-dolichol + a di-trans,poly-cis-dolichyl beta-D-mannosyl phosphate = an alpha-D-Man-(1->2)-alpha-D-Man-(1->2)-alpha-D-Man-(1->3)-[alpha-D-Man-(1->3)-alpha-D-Man-(1->6)]-beta-D-Man-(1->4)-beta-D-GlcNAc-(1->4)-alpha-D-GlcNAc-diphospho-di-trans,poly-cis-dolichol + a di-trans,poly-cis-dolichyl phosphate + H(+) [RHEA:29527]
Member: dolichyl-P-Man:Man7GlcNAc2-PP-dolichol alpha-1,6-mannosyltransferase (EC 2.4.1.260). Genes: UREG_00622 (C4JKS6)
  an alpha-D-Man-(1->2)-alpha-D-Man-(1->2)-alpha-D-Man-(1->3)-[alpha-D-Man-(1->2)-alpha-D-Man-(1->3)-alpha-D-Man-(1->6)]-beta-D-Man-(1->4)-beta-D-GlcNAc-(1->4)-alpha-D-GlcNAc-diphospho-di-trans,poly-cis-dolichol + a di-trans,poly-cis-dolichyl beta-D-mannosyl phosphate = an alpha-D-Man-(1->2)-alpha-D-Man-(1->2)-alpha-D-Man-(1->3)-[alpha-D-Man-(1->2)-alpha-D-Man-(1->3)-[alpha-D-Man-(1->6)]-alpha-D-Man-(1->6)]-beta-D-Man-(1->4)-beta-D-GlcNAc-(1->4)-alpha-D-GlcNAc-diphospho-di-trans,poly-cis-dolichol + a di-trans,poly-cis-dolichyl phosphate + H(+) [RHEA:29535]
Member: dolichyl-P-Glc:Glc1Man9GlcNAc2-PP-dolichol alpha-1,3-glucosyltransferase (EC 2.4.1.265). Genes: UREG_04868 (C4JUR5)
  an alpha-D-Glc-(1->3)-alpha-D-Man-(1->2)-alpha-D-Man-(1->2)-alpha-D-Man-(1->3)-[alpha-D-Man-(1->2)-alpha-D-Man-(1->3)-[alpha-D-Man-(1->2)-alpha-D-Man-(1->6)]-alpha-D-Man-(1->6)]-beta-D-Man-(1->4)-beta-D-GlcNAc-(1->4)-alpha-D-GlcNAc-diphospho-di-trans,poly-cis-dolichol + a di-trans,poly-cis-dolichyl beta-D-glucosyl phosphate = an alpha-D-Glc-(1->3)-alpha-D-Glc-(1->3)-alpha-D-Man-(1->2)-alpha-D-Man-(1->2)-alpha-D-Man-(1->3)-[alpha-D-Man-(1->2)-alpha-D-Man-(1->3)-[alpha-D-Man-(1->2)-alpha-D-Man-(1->6)]-alpha-D-Man-(1->6)]-beta-D-Man-(1->4)-beta-D-GlcNAc-(1->4)-alpha-D-GlcNAc-diphospho-di-trans,poly-cis-dolichol + a di-trans,poly-cis-dolichyl phosphate + H(+) [RHEA:31307]
Member: 3-isopropylmalate dehydratase (EC 4.2.1.33); alpha-1,3-glucan synthase (EC 2.4.1.183). Genes: UREG_02456 (C4JG58)
  (2R,3S)-3-isopropylmalate = (2S)-2-isopropylmalate [RHEA:32287]
  [(1->3)-alpha-D-glucosyl](n) + UDP-alpha-D-glucose = [(1->3)-alpha-D-glucosyl](n+1) + UDP + H(+) [RHEA:19749]
Member: ditrans,polycis-polyprenyl diphosphate synthase [(2E,6E)-farnesyl diphosphate specific] (EC 2.5.1.87). Genes: UREG_01424 (C4JHZ9)
  n isopentenyl diphosphate + (2E,6E)-farnesyl diphosphate = a di-trans,poly-cis-polyprenyl diphosphate + n diphosphate [RHEA:53008]
Member: dolichyl-phosphate-mannose--protein mannosyltransferase (EC 2.4.1.109). Genes: UREG_00484 (C4JE62), UREG_03180 (C4JPK8)
  a di-trans,poly-cis-dolichyl beta-D-mannosyl phosphate + L-threonyl-[protein] = 3-O-(alpha-D-mannosyl)-L-threonyl-[protein] + a di-trans,poly-cis-dolichyl phosphate + H(+) [RHEA:53396]
  a di-trans,poly-cis-dolichyl beta-D-mannosyl phosphate + L-seryl-[protein] = 3-O-(alpha-D-mannosyl)-L-seryl-[protein] + a di-trans,poly-cis-dolichyl phosphate + H(+) [RHEA:17377]
Member: mannosyl-oligosaccharide 1,2-alpha-mannosidase (EC 3.2.1.113). Genes: UREG_07143 (C4JY92)
  N(4)-(alpha-D-Man-(1->2)-alpha-D-Man-(1->2)-alpha-D-Man-(1->3)-[alpha-D-Man-(1->2)-alpha-D-Man-(1->3)-[alpha-D-Man-(1->2)-alpha-D-Man-(1->6)]-alpha-D-Man-(1->6)]-beta-D-Man-(1->4)-beta-D-GlcNAc-(1->4)-beta-D-GlcNAc)-L-asparaginyl-[protein] (N-glucan mannose isomer 9A1,2,3B1,2,3) + 4 H2O = N(4)-(alpha-D-Man-(1->3)-[alpha-D-Man-(1->3)-[alpha-D-Man-(1->6)]-alpha-D-Man-(1->6)]-beta-D-Man-(1->4)-beta-D-GlcNAc-(1->4)-beta-D-GlcNAc)-L-asparaginyl-[protein] (N-glucan mannose isomer 5A1,2) + 4 beta-D-mannose [RHEA:56008]
  N(4)-(alpha-D-Man-(1->2)-alpha-D-Man-(1->2)-alpha-D-Man-(1->3)-[alpha-D-Man-(1->3)-[alpha-D-Man-(1->2)-alpha-D-Man-(1->6)]-alpha-D-Man-(1->6)]-beta-D-Man-(1->4)-beta-D-GlcNAc-(1->4)-beta-D-GlcNAc)-L-asparaginyl-[protein] (N-glucan mannose isomer 8A1,2,3B1,3) + 3 H2O = N(4)-(alpha-D-Man-(1->3)-[alpha-D-Man-(1->3)-[alpha-D-Man-(1->6)]-alpha-D-Man-(1->6)]-beta-D-Man-(1->4)-beta-D-GlcNAc-(1->4)-beta-D-GlcNAc)-L-asparaginyl-[protein] (N-glucan mannose isomer 5A1,2) + 3 beta-D-mannose [RHEA:56028]
Member: mannosyl-oligosaccharide 1,2-alpha-mannosidase (EC 3.2.1.113). Genes: UREG_07868 (C4JXT0)
  N(4)-(alpha-D-Man-(1->2)-alpha-D-Man-(1->2)-alpha-D-Man-(1->3)-[alpha-D-Man-(1->3)-[alpha-D-Man-(1->2)-alpha-D-Man-(1->6)]-alpha-D-Man-(1->6)]-beta-D-Man-(1->4)-beta-D-GlcNAc-(1->4)-beta-D-GlcNAc)-L-asparaginyl-[protein] (N-glucan mannose isomer 8A1,2,3B1,3) + 3 H2O = N(4)-(alpha-D-Man-(1->3)-[alpha-D-Man-(1->3)-[alpha-D-Man-(1->6)]-alpha-D-Man-(1->6)]-beta-D-Man-(1->4)-beta-D-GlcNAc-(1->4)-beta-D-GlcNAc)-L-asparaginyl-[protein] (N-glucan mannose isomer 5A1,2) + 3 beta-D-mannose [RHEA:56028]
  N(4)-(alpha-D-Man-(1->2)-alpha-D-Man-(1->2)-alpha-D-Man-(1->3)-[alpha-D-Man-(1->2)-alpha-D-Man-(1->3)-[alpha-D-Man-(1->2)-alpha-D-Man-(1->6)]-alpha-D-Man-(1->6)]-beta-D-Man-(1->4)-beta-D-GlcNAc-(1->4)-beta-D-GlcNAc)-L-asparaginyl-[protein] (N-glucan mannose isomer 9A1,2,3B1,2,3) + 4 H2O = N(4)-(alpha-D-Man-(1->3)-[alpha-D-Man-(1->3)-[alpha-D-Man-(1->6)]-alpha-D-Man-(1->6)]-beta-D-Man-(1->4)-beta-D-GlcNAc-(1->4)-beta-D-GlcNAc)-L-asparaginyl-[protein] (N-glucan mannose isomer 5A1,2) + 4 beta-D-mannose [RHEA:56008]
Other members. Genes: UREG_00963 (C4JFE9), UREG_02474 (C4JG76), UREG_02616 (C4JH43), UREG_01418 (C4JHZ3), UREG_01822 (C4JJL5), UREG_02101 (C4JKE4), UREG_03741 (C4JLN3), UREG_05468 (C4JSM9), UREG_04850 (C4JUP7), UREG_04973 (C4JV20), UREG_06813 (C4JW71), UREG_07209 (C4JYF8)
